EMBL GEMs Sanguibacter suarezii NBRC 16159, a genome-scale metabolic model of Sanguibacter suarezii NBRC 16159: subsystems with one or two reactions
The model file names no subsystems; reactions are grouped by the subsystem or pathway that their identifiers have in BiGG, VMH, KEGG or MetaCyc, so a group may be only a fragment of its pathway.

1 2 Propanediol Catabolism
1. R Propane 1 2 diol dehydratase (12PPDRDH)
   (R)-Propane-1,2-diol → H2O + Propanal  (cytosol)

Benzoate degradation
1. 3-oxoadipyl-CoA thiolase (3OXCOAT), EC 2.3.1.174
   Coenzyme A + 3-Oxoadipyl-CoA → Acetyl-CoA + Succinyl-CoA  (cytosol)
   Genes: WP_066462249.1 or WP_066463795.1

Urea cycle and metabolism of amino groups
1. 4-Aminobutyraldehyde:NAD+ oxidoreductase (4ABUTD), EC 1.2.1.3
   4-Aminobutanal + H2O + Nicotinamide adenine dinucleotide phosphate → 4-Aminobutanoate + 2 H+ + Nicotinamide adenine dinucleotide phosphate - reduced  (cytosol)
   Genes: WP_066461494.1

Pentose and glucuronate interconversions
1. Alpha-N-arabinofuranosidase (ABFA)
   2 H2O + Alpha-L-Arabinan (3 subunits) → 3 L-Arabinose  (extracellular space)
   Genes: WP_066466216.1
2. RBK Dr (RBK_Dr), EC 2.7.1.16, 2.7.1.47
   ATP + D-Ribulose → ADP + H+ + D-Ribulose 5-phosphate  (cytosol)
   Genes: WP_066466207.1

Aminosugars metabolism
1. Phosphoacetylglucosamine mutase (ACGAMPM), EC 5.4.2.3
   N-Acetyl-D-glucosamine 6-phosphate ⇌ N-Acetyl-D-glucosamine 1-phosphate  (cytosol)
   Genes: WP_066464607.1

Propanoate metabolism
1. Acetyl-CoA synthase (propionate) (ACS2), EC 6.2.1.17
   ATP + Coenzyme A + Propionate (n-C3:0) → AMP + Propanoyl-CoA + Diphosphate  (cytosol)
   Genes: WP_083941354.1 or WP_083941613.1
2. Propionyl-CoA carboxylase (PPCOAC), EC 6.4.1.3
   ATP + Bicarbonate + Propanoyl-CoA → ADP + H+ + (S)-Methylmalonyl-CoA + Phosphate  (cytosol)

Pyruvate Met
1. Acylphosphatase (2) (ACYP_2), EC 3.6.1.7
   Acetyl phosphate + H2O → Acetate + H+ + Phosphate  (cytosol)
   Genes: WP_066460883.1

Nucleotides
1. Adenylate kinase (d form) (ADKd)
   DAMP + DATP ⇌ 2 DADP  (cytosol)
   Genes: WP_066464637.1
2. Sulfate adenylyltransferase (SADT), EC 2.7.7.4
   ATP + H+ + Sulfate → Adenosine 5'-phosphosulfate + Diphosphate  (cytosol)
   Genes: WP_066464395.1 and WP_083942181.1

IMP Biosynthesis
1. Phosphoribosylaminoimidazole carboxylase (AIRCr), EC 4.1.1.21
   5-amino-1-(5-phospho-D-ribosyl)imidazole + CO2 ⇌ 5-amino-1-(5-phospho-D-ribosyl)imidazole-4-carboxylate + H+  (cytosol)
   Genes: (WP_066465074.1 and WP_066465177.1) or (WP_066465176.1 and WP_066465177.1)

Ubiquinone Biosynthesis
1. S-adenosylmethione:2-demthylmenaquinone methyltransferase (menaquinone 8) (AMMQT8)
   2-Demethylmenaquinone 8 + S-Adenosyl-L-methionine + H+ → S-Adenosyl-L-homocysteine + Menaquinol 8  (cytosol)
   Genes: WP_066465988.1

beta-Alanine metabolism
1. B alanine pyruvate aminotransferase (APATr), EC 2.6.1.18
   Beta-Alanine + Pyruvate ⇌ L-Alanine + Malonate semialdehyde  (cytosol)

Starch and sucrose metabolism
1. Beta-glucosidase (BGLA), EC 3.2.1.74
   H2O + Cellobiose → 2 D-Glucose  (cytosol)
   Genes: WP_083941605.1 or WP_083941761.1
2. Alpha glucosidase (MALT), EC 3.2.1.20
   H2O + Maltose → 2 D-Glucose  (cytosol)
   Genes: WP_083941810.1

Cellulose Metabolism
1. Cellobiose phosphorylase (CEPA), EC 2.4.1.20
   Phosphate + Cellobiose ⇌ D-Glucose 1-phosphate + D-Glucose  (cytosol)
   Genes: WP_066460431.1
2. Endoglucanase (beta-1,4 glc) (extracellular) (EGLUCe)
   124 H2O + Celluose (n=500 repeating units, beta-1,4 glc) → 125 Cellulose (n=4 repeating units)  (extracellular space)
   Genes: WP_066464277.1

Folate biosynthesis
1. Dihydroneopterin aldolase (DHNPA_1)
   Dihydroneopterin → Glycolaldehyde + 2 Amino 4 hydroxy 6 hydroxymethyl 7 8 dihydropteridine  (cytosol)

UTP/CTP de novo Synthesis
1. DHORD3, EC 1.3.3.1
   (S)-Dihydroorotate + Menaquinone 6 ⇌ Orotate + Menaquinol 6  (cytosol)
   Genes: WP_066462087.1

Fatty Acid Degradation
1. Fatty acid  CoA ligase  tetradecanoate (FACOAL140)
   ATP + Coenzyme A + Tetradecanoate (n-C14:0) → AMP + Diphosphate + Tetradecanoyl-CoA (n-C14:0CoA)  (cytosol)
   Genes: WP_066462770.1 or WP_066463793.1

Fatty acid synthesis
1. Fatty acid biosynthesis (n-C20:0) (FASC200ACP)
   3 H+ + Malonyl-[acyl-carrier protein] + 2 Nicotinamide adenine dinucleotide phosphate - reduced + Octadecanoyl-ACP (n-C18:0ACP) → Acyl carrier protein + CO2 + H2O + 2 Nicotinamide adenine dinucleotide phosphate + Eicosanoyl-ACP (n-C20:0)  (cytosol)

Central Metabolism
1. Fumarate reductase / succinate dehydrogenase (irreversible) (periplasmic, membrane potential dissipating) (FRD2rpp)
   Menaquinone 8 [cytosol] + Succinate [cytosol] + 2 H+ [periplasm] → Fumarate [cytosol] + 2 H+ [cytosol] + Menaquinol 8 [cytosol]
   Genes: WP_066460842.1 and WP_066460843.1 and WP_083941623.1
2. Inositol 2-dehydrogenase (INS2D), EC 1.1.1.18
   Myo-Inositol + Nicotinamide adenine dinucleotide → H+ + Nicotinamide adenine dinucleotide - reduced + 2-Inosose  (cytosol)
   Genes: WP_066461238.1 or WP_066461536.1 or WP_066465164.1

Putative Transporters
1. D-galactarte transport via proton symport, reversible (GALCTt2r)
   D-Galactarate [extracellular space] + H+ [extracellular space] ⇌ D-Galactarate [cytosol] + H+ [cytosol]
2. 4-aminobutyrate/glutamate antiport (GLUABUTt7)
   4-Aminobutanoate [cytosol] + L-Glutamate [extracellular space] ⇌ L-Glutamate [cytosol] + 4-Aminobutanoate [extracellular space]
   Genes: WP_083941487.1

Glycine, serine and threonine metabolism
1. Glycine-cleavage complex (GCCa), EC 1.4.4.2
   Glycine + H+ + Lipoylprotein → CO2 + S Aminomethyldihydrolipoylprotein  (cytosol)
   Genes: WP_066460721.1

One carbon pool by folate
1. Glycine cleavage complex (GCCb), EC 2.1.2.10
   5,6,7,8-Tetrahydrofolate + S Aminomethyldihydrolipoylprotein → 5,10-Methylenetetrahydrofolate + Ammonium + Dihydrolipolprotein  (cytosol)
   Genes: WP_066460722.1

Glyoxylate and dicarboxylate metabolism
1. Glycolate oxidase (GLYCTO1), EC 1.1.3.15
   Glycolate + O2 → Glyoxylate + Hydrogen peroxide  (cytosol)
   Genes: WP_066461911.1 or WP_083942307.1
2. Glyoxylate oxidase (GLXO1)
   Glyoxylate + H2O + Nicotinamide adenine dinucleotide → 2 H+ + Nicotinamide adenine dinucleotide - reduced + Oxalate  (cytosol)
   Genes: WP_066461494.1

Glyoxylate Metabolism
1. Glycerate kinase (GLYCK), EC 2.7.1.31
   ATP + (R)-Glycerate → 3-Phospho-D-glycerate + ADP + H+  (cytosol)
   Genes: WP_066461456.1

Calvin cycle/Pentose phosphate pathway
1. Glyoxalase I; Ni-dependent (GLYOX_1), EC 4.4.1.5
   (R)-S-Lactoylglutathione ⇌ Reduced glutathione + Methylglyoxal  (cytosol)

Channel-type facilitator
1. Potassium transport out via proton antiport (Kt3r)
   Potassium [cytosol] + H+ [extracellular space] → H+ [cytosol] + Potassium [extracellular space]
   Genes: WP_066460419.1 or WP_066460421.1 or WP_066460423.1 or WP_083941464.1
2. Nitrite transport, extracellular (NARK)
   Nitrite [cytosol] → Nitrite [extracellular space]
   Genes: WP_066460540.1

Laminarine Metabolism
1. Laminaribiase (LMN2)
   H2O + Laminaribiose → 2 D-Glucose  (cytosol)
   Genes: WP_083941605.1 or WP_083941761.1
2. Laminarinase (extracellular) (LMNe)
   14 H2O + Laminarin (n=30 repeat units, beta -1,3 glc) → 15 Laminaribiose  (extracellular space)
   Genes: WP_066460627.1

Inositol phosphate metabolism
1. Myo Inositol 1 phosphate synthase (MI1PS), EC 5.5.1.4
   D-Glucose 6-phosphate → 1D-myo-Inositol 1-phosphate  (cytosol)
   Genes: WP_066460663.1

Sugar Metabolism
1. MOTS
   Maltoheptaose → Maltooligosyltrehalose  (cytosol)
   Genes: WP_066462274.1
2. MOTH
   H2O + Maltooligosyltrehalose → Maltopentaose + Trehalose  (cytosol)
   Genes: WP_066462272.1

Energy Metabolism
1. NAD:FAD oxidoreductase (NADFADOR)
   Flavin adenine dinucleotide reduced + 2 Nicotinamide adenine dinucleotide + Ferredoxin (reduced form 4:2) ⇌ Flavin adenine dinucleotide oxidized + 2 Nicotinamide adenine dinucleotide - reduced + Ferredoxin (oxidized form 4:2)  (cytosol)
   Genes: WP_066464859.1 and WP_066464861.1
2. Succinate dehydrogenase cytochrome b (SUCD3)
   Flavin adenine dinucleotide reduced + Ubiquinone → Flavin adenine dinucleotide oxidized + Ubiquinol  (cytosol)
   Genes: WP_066460139.1 or WP_083941725.1

Membrane bioenergetics
1. NADH dehydrogenase  Menaquinone 7  no proton (NADH4)
   H+ + Nicotinamide adenine dinucleotide - reduced + Menaquinone 7 → Nicotinamide adenine dinucleotide + Menaquinol 7  (cytosol)
   Genes: WP_066465254.1
2. Nitrate reductase (NTR3B)
   2 H+ [cytosol] + Nitrate [cytosol] + Menaquinol 7 [cytosol] → H2O [cytosol] + Nitrite [cytosol] + 2 H+ [extracellular space] + Menaquinone 7 [cytosol]
   Genes: WP_066460538.1 and WP_066460539.1

Nicotinate and nicotinamide metabolism
1. NAPRTase (NAPRT), EC 2.4.2.11
   H+ + Nicotinate + 5-Phospho-alpha-D-ribose 1-diphosphate → Nicotinate D-ribonucleotide + Diphosphate  (cytosol)
   Genes: WP_066463836.1

Purine metabolism
1. Nucleoside diphosphate kinase  ATPIDP (NDPK9), EC 2.7.4.6
   ATP + IDP → ADP + ITP  (cytosol)
   Genes: WP_066463655.1

Other
1. Ammomnium proton dissociation (NH3c)
   H+ + Ammonia ⇌ Ammonium  (cytosol)
   Genes: none (spontaneous)

Biomass and maintenance functions
1. Nucleoside-triphosphatase (ATP) (NTP1), EC 3.6.4.9
   ATP + H2O → ADP + H+ + Phosphate  (cytosol)
   Genes: WP_066461044.1 or WP_066465652.1 or WP_066465790.1
2. ATP maintenance requirement (ATPM), EC 3.6.1.15, 3.6.1.3, 3.6.1.5
   ATP + H2O → ADP + H+ + Phosphate  (cytosol)
   Genes: none (spontaneous)

Aromatic Acid Breakdown
1. Phenylacetic acid transport via outer membrane porin (PACt1)
   Phenylacetic acid [extracellular space] ⇌ Phenylacetic acid [periplasm]
   Genes: WP_066462459.1

Gluconeogenesis
1. Pyruvate dehydrogenase (lipoamide) (PDHa), EC 1.2.4.1
   H+ + Pyruvate + Lipoamide → CO2 + S-Acetyldihydrolipoamide  (cytosol)
   Genes: WP_066460554.1 and WP_066460577.1
2. Pyruvate dehydrogenase (dihydrolipoamide) reversible (PDHbr), EC 2.3.1.12
   Coenzyme A + S-Acetyldihydrolipoamide ⇌ Acetyl-CoA + Dihydrolipoamide  (cytosol)

Respiration
1. Polyphosphate kinase (PPK2r)
   ATP + Diphosphate → ADP + Inorganic triphosphate  (cytosol)
   Genes: WP_083941362.1 or WP_083941906.1
2. Polyphosphate kinase (PPKr)
   ATP + Phosphate → ADP + Diphosphate  (cytosol)
   Genes: WP_083941906.1

CoA Biosynthesis
1. 4'-Phosphopantothenate:L-cysteine ligase (PPNCL3), EC 6.3.2.5
   D-4'-Phosphopantothenate + ATP + L-Cysteine → N-((R)-4-Phosphopantothenoyl)-L-cysteine + AMP + H+ + Diphosphate  (cytosol)
   Genes: WP_066462615.1

Alternate Carbon source
1. Raffinose hydrolase (RAFHpp), EC 3.2.1.26
   H2O + Raffinose → D-Fructose + Melibiose  (periplasm)

Fructose and mannose metabolism
1. L-rhamnose transport via proton symport (RMNt)
   H+ [extracellular space] + L-Rhamnose [extracellular space] → H+ [cytosol] + L-Rhamnose [cytosol]

Cofactor Metabolism
1. SHCHCS
   Isochorismate + Succinic semialdehyde → 2-Succinyl-6-hydroxy-2,4-cyclohexadiene-1-carboxylate + Pyruvate  (cytosol)
   Genes: WP_066465984.1
2. SHCHF2
   Fe2+ + Sirohydrochlorin 2 → 2 H+ + Siroheme  (cytosol)
   Genes: WP_066464408.1

Alanine, aspartate and glutamate metabolism
1. Serine-pyruvate aminotransferase (SPTc), EC 2.6.1.51
   Pyruvate + L-Serine ⇌ L-Alanine + Hydroxypyruvate  (cytosol)
   Genes: WP_066462725.1

Oxidoreduction of electron transfer metabolites
1. Succinyl-coA reductase (NADPH) (SSCOARy), EC 1.2.1.76
   H+ + Nicotinamide adenine dinucleotide phosphate - reduced + Succinyl-CoA ⇌ Coenzyme A + Nicotinamide adenine dinucleotide phosphate + Succinic semialdehyde  (cytosol)
   Genes: WP_066463539.1

SUCC transport
1. Succinate transport via ABC system (SUCCabc)
   ATP [cytosol] + H2O [cytosol] + Succinate [extracellular space] → ADP [cytosol] + H+ [cytosol] + Phosphate [cytosol] + Succinate [cytosol]
   Genes: WP_066461378.1

Lipopolysaccharide biosynthesis
1. DTDP-4-dehydrorhamnose reductase (TDPDRRr), EC 1.1.1.133
   DTDP-L-rhamnose + Nicotinamide adenine dinucleotide phosphate ⇌ DTDP-4-dehydro-6-deoxy-L-mannose + H+ + Nicotinamide adenine dinucleotide phosphate - reduced  (cytosol)
   Genes: WP_066465104.1

Cofactor and Prosthetic Group Metabolism
1. Hydrogen peroxide reductase (thioredoxin) (THIORDXi), EC 1.11.1.16
   Hydrogen peroxide + Reduced thioredoxin → 2 H2O + Oxidized thioredoxin  (cytosol)
   Genes: (WP_066460671.1 and WP_066463812.1) or (WP_066463812.1 and WP_066463816.1)

Tryptophan metabolism
1. Tryptophan transaminase (TRPTA), EC 2.6.1.27
   2-Oxoglutarate + L-Tryptophan ⇌ L-Glutamate + Indolepyruvate  (cytosol)
   Genes: WP_066460672.1 or WP_066464454.1

Aminosugar metabolism
1. UDP-N-acetyl-D-glucosamine 2-epimerase (Hydrolysis) (UAG2EMA), EC 5.1.3.7
   H2O + UDP-N-acetyl-D-glucosamine → N-Acetyl-D-mannosamine + H+ + UDP  (cytosol)
   Genes: WP_066465148.1

UREA CYCLE
1. Urease (UREA), EC 3.5.1.5
   2 H+ + H2O + Urea → CO2 + 2 Ammonium  (cytosol)
   Genes: WP_066460259.1 and WP_066460261.1 and WP_083941404.1

Transport, ABC system
1. Urea transport via ABC system (periplasm) (UREAabcpp)
   ATP [cytosol] + H2O [cytosol] + Urea [periplasm] → ADP [cytosol] + H+ [cytosol] + Phosphate [cytosol] + Urea [cytosol]
   Genes: WP_066460263.1 and WP_066460267.1 and WP_066464403.1 and WP_083941407.1 and WP_083941409.1